# Ciclev10026114m.g targets

Organism: Citrus clementina
Source: PlantRegMap
Method: promoter scan with the factor's binding motif, no further support

Genes with the motif in their promoter (456):
Ciclev10017569m.g, Ciclev10018625m.g, Ciclev10003399m.g, Ciclev10026986m.g, Ciclev10028076m.g, Ciclev10024604m.g, Ciclev10018161m.g, Ciclev10033373m.g, Ciclev10028869m.g, Ciclev10004717m.g, Ciclev10003773m.g, Ciclev10001364m.g, Ciclev10023334m.g, Ciclev10012109m.g, Ciclev10006275m.g, Ciclev10028110m.g, Ciclev10027371m.g, Ciclev10019503m.g, Ciclev10018746m.g, Ciclev10013761m.g, Ciclev10021650m.g, Ciclev10012317m.g, Ciclev10021543m.g, Ciclev10029486m.g, Ciclev10010310m.g,
Ciclev10008349m.g, Ciclev10021339m.g, Ciclev10031989m.g, Ciclev10006263m.g, Ciclev10017889m.g, Ciclev10003421m.g, Ciclev10020951m.g, Ciclev10017276m.g, Ciclev10024876m.g, Ciclev10031528m.g, Ciclev10027982m.g, Ciclev10021652m.g, Ciclev10007502m.g, Ciclev10022767m.g, Ciclev10001766m.g, Ciclev10024046m.g, Ciclev10007260m.g, Ciclev10028177m.g, Ciclev10018747m.g, Ciclev10030159m.g, Ciclev10002150m.g, Ciclev10018914m.g, Ciclev10017809m.g, Ciclev10024190m.g, Ciclev10013359m.g,
Ciclev10001341m.g, Ciclev10000105m.g, Ciclev10003609m.g, Ciclev10025621m.g, Ciclev10009542m.g, Ciclev10013717m.g, Ciclev10005768m.g, Ciclev10022661m.g, Ciclev10027883m.g, Ciclev10023410m.g, Ciclev10005661m.g, Ciclev10024732m.g, Ciclev10010206m.g, Ciclev10020507m.g, Ciclev10004783m.g, Ciclev10018253m.g, Ciclev10007195m.g, Ciclev10031192m.g, Ciclev10002100m.g, Ciclev10014865m.g, Ciclev10001794m.g, Ciclev10023882m.g, Ciclev10006925m.g, Ciclev10009503m.g, Ciclev10030319m.g,
Ciclev10025074m.g, Ciclev10021292m.g, Ciclev10023936m.g, Ciclev10003853m.g, Ciclev10002384m.g, Ciclev10024745m.g, Ciclev10002420m.g, Ciclev10033607m.g, Ciclev10001564m.g, Ciclev10007105m.g, Ciclev10006725m.g, Ciclev10000884m.g, Ciclev10009037m.g, Ciclev10033471m.g, Ciclev10018443m.g, Ciclev10002430m.g, Ciclev10029913m.g, Ciclev10018837m.g, Ciclev10017565m.g, Ciclev10005761m.g, Ciclev10005508m.g, Ciclev10021059m.g, Ciclev10007490m.g, Ciclev10023367m.g, Ciclev10020652m.g,
Ciclev10026018m.g, Ciclev10024274m.g, Ciclev10009913m.g, Ciclev10016676m.g, Ciclev10033984m.g, Ciclev10030177m.g, Ciclev10006304m.g, Ciclev10029065m.g, Ciclev10013668m.g, Ciclev10003680m.g, Ciclev10000967m.g, Ciclev10019149m.g, Ciclev10019256m.g, Ciclev10022990m.g, Ciclev10019997m.g, Ciclev10008333m.g, Ciclev10017213m.g, Ciclev10027261m.g, Ciclev10004287m.g, Ciclev10003775m.g, Ciclev10029395m.g, Ciclev10033538m.g, Ciclev10022219m.g, Ciclev10020829m.g, Ciclev10012754m.g,
Ciclev10025987m.g, Ciclev10022303m.g, Ciclev10015302m.g, Ciclev10002625m.g, Ciclev10006551m.g, Ciclev10029104m.g, Ciclev10004589m.g, Ciclev10020309m.g, Ciclev10019899m.g, Ciclev10029928m.g, Ciclev10011891m.g, Ciclev10020371m.g, Ciclev10025018m.g, Ciclev10005833m.g, Ciclev10020765m.g, Ciclev10027117m.g, Ciclev10016094m.g, Ciclev10006983m.g, Ciclev10005879m.g, Ciclev10024469m.g, Ciclev10031671m.g, Ciclev10000622m.g, Ciclev10025791m.g, Ciclev10011789m.g, Ciclev10008489m.g,
Ciclev10015163m.g, Ciclev10014327m.g, Ciclev10012991m.g, Ciclev10004633m.g, Ciclev10016940m.g, Ciclev10014398m.g, Ciclev10023869m.g, Ciclev10005907m.g, Ciclev10022963m.g, Ciclev10007378m.g, Ciclev10018576m.g, Ciclev10004277m.g, Ciclev10012160m.g, Ciclev10001334m.g, Ciclev10018272m.g, Ciclev10027872m.g, Ciclev10010040m.g, Ciclev10018707m.g, Ciclev10006417m.g, Ciclev10023652m.g, Ciclev10031446m.g, Ciclev10016161m.g, Ciclev10031993m.g, Ciclev10023032m.g, Ciclev10006634m.g,
Ciclev10000247m.g, Ciclev10011340m.g, Ciclev10009418m.g, Ciclev10006990m.g, Ciclev10003117m.g, Ciclev10024372m.g, Ciclev10031493m.g, Ciclev10027525m.g, Ciclev10003536m.g, Ciclev10002106m.g, Ciclev10023733m.g, Ciclev10008087m.g, Ciclev10022720m.g, Ciclev10013091m.g, Ciclev10019771m.g, Ciclev10014098m.g, Ciclev10002776m.g, Ciclev10027177m.g, Ciclev10012635m.g, Ciclev10031954m.g, Ciclev10024287m.g, Ciclev10003034m.g, Ciclev10006630m.g, Ciclev10006775m.g, Ciclev10029927m.g,
Ciclev10007061m.g, Ciclev10008984m.g, Ciclev10017272m.g, Ciclev10022947m.g, Ciclev10000251m.g, Ciclev10013794m.g, Ciclev10030723m.g, Ciclev10021530m.g, Ciclev10027941m.g, Ciclev10028752m.g, Ciclev10032692m.g, Ciclev10005491m.g, Ciclev10014475m.g, Ciclev10013354m.g, Ciclev10011953m.g, Ciclev10028347m.g, Ciclev10033448m.g, Ciclev10006869m.g, Ciclev10020015m.g, Ciclev10031955m.g, Ciclev10006094m.g, Ciclev10023928m.g, Ciclev10030086m.g, Ciclev10014662m.g, Ciclev10033732m.g,
Ciclev10001058m.g, Ciclev10000537m.g, Ciclev10011418m.g, Ciclev10023434m.g, Ciclev10024375m.g, Ciclev10014121m.g, Ciclev10033609m.g, Ciclev10010991m.g, Ciclev10024583m.g, Ciclev10004259m.g, Ciclev10031630m.g, Ciclev10017425m.g, Ciclev10015602m.g, Ciclev10016175m.g, Ciclev10028089m.g, Ciclev10028556m.g, Ciclev10033038m.g, Ciclev10011322m.g, Ciclev10033950m.g, Ciclev10024483m.g, Ciclev10014511m.g, Ciclev10000013m.g, Ciclev10013643m.g, Ciclev10026925m.g, Ciclev10031440m.g,
Ciclev10024540m.g, Ciclev10021507m.g, Ciclev10019250m.g, Ciclev10007723m.g, Ciclev10030375m.g, Ciclev10026868m.g, Ciclev10011474m.g, Ciclev10018762m.g, Ciclev10021077m.g, Ciclev10004507m.g, Ciclev10002946m.g, Ciclev10030999m.g, Ciclev10003120m.g, Ciclev10024605m.g, Ciclev10013841m.g, Ciclev10018274m.g, Ciclev10019991m.g, Ciclev10010639m.g, Ciclev10015490m.g, Ciclev10018219m.g, Ciclev10004762m.g, Ciclev10003529m.g, Ciclev10033499m.g, Ciclev10033831m.g, Ciclev10019786m.g,
Ciclev10031488m.g, Ciclev10017884m.g, Ciclev10004326m.g, Ciclev10013948m.g, Ciclev10025664m.g, Ciclev10005925m.g, Ciclev10016633m.g, Ciclev10001396m.g, Ciclev10005119m.g, Ciclev10003608m.g, Ciclev10023864m.g, Ciclev10017684m.g, Ciclev10000120m.g, Ciclev10000582m.g, Ciclev10027275m.g, Ciclev10013531m.g, Ciclev10000392m.g, Ciclev10015708m.g, Ciclev10018844m.g, Ciclev10032720m.g, Ciclev10008649m.g, Ciclev10015705m.g, Ciclev10009946m.g, Ciclev10022509m.g, Ciclev10030925m.g,
Ciclev10009092m.g, Ciclev10017997m.g, Ciclev10020410m.g, Ciclev10017949m.g, Ciclev10006974m.g, Ciclev10032936m.g, Ciclev10014130m.g, Ciclev10010016m.g, Ciclev10023584m.g, Ciclev10024034m.g, Ciclev10026247m.g, Ciclev10002394m.g, Ciclev10018818m.g, Ciclev10005544m.g, Ciclev10030404m.g, Ciclev10007654m.g, Ciclev10010889m.g, Ciclev10013715m.g, Ciclev10032931m.g, Ciclev10009849m.g, Ciclev10009423m.g, Ciclev10004341m.g, Ciclev10009975m.g, Ciclev10015674m.g, Ciclev10027028m.g,
Ciclev10019756m.g, Ciclev10023827m.g, Ciclev10032742m.g, Ciclev10011338m.g, Ciclev10028748m.g, Ciclev10003269m.g, Ciclev10023599m.g, Ciclev10024264m.g, Ciclev10024141m.g, Ciclev10027988m.g, Ciclev10013921m.g, Ciclev10033465m.g, Ciclev10010051m.g, Ciclev10018871m.g, Ciclev10019142m.g, Ciclev10006337m.g, Ciclev10027754m.g, Ciclev10017097m.g, Ciclev10005451m.g, Ciclev10008211m.g, Ciclev10012342m.g, Ciclev10006631m.g, Ciclev10027541m.g, Ciclev10023292m.g, Ciclev10023885m.g,
Ciclev10031112m.g, Ciclev10022684m.g, Ciclev10021764m.g, Ciclev10002950m.g, Ciclev10020719m.g, Ciclev10023372m.g, Ciclev10011554m.g, Ciclev10016252m.g, Ciclev10004503m.g, Ciclev10000054m.g, Ciclev10025386m.g, Ciclev10023076m.g, Ciclev10029517m.g, Ciclev10024969m.g, Ciclev10023784m.g, Ciclev10019779m.g, Ciclev10006579m.g, Ciclev10031803m.g, Ciclev10024486m.g, Ciclev10020092m.g, Ciclev10008224m.g, Ciclev10020236m.g, Ciclev10025761m.g, Ciclev10028685m.g, Ciclev10033589m.g,
Ciclev10017778m.g, Ciclev10009865m.g, Ciclev10005101m.g, Ciclev10018313m.g, Ciclev10018333m.g, Ciclev10007197m.g, Ciclev10023407m.g, Ciclev10005220m.g, Ciclev10006691m.g, Ciclev10031798m.g, Ciclev10023831m.g, Ciclev10011256m.g, Ciclev10009163m.g, Ciclev10033600m.g, Ciclev10025388m.g, Ciclev10020230m.g, Ciclev10024092m.g, Ciclev10016889m.g, Ciclev10002816m.g, Ciclev10019048m.g, Ciclev10030505m.g, Ciclev10027166m.g, Ciclev10030533m.g, Ciclev10003789m.g, Ciclev10017881m.g,
Ciclev10006294m.g, Ciclev10018607m.g, Ciclev10011145m.g, Ciclev10004095m.g, Ciclev10026592m.g, Ciclev10011915m.g, Ciclev10006933m.g, Ciclev10024698m.g, Ciclev10023825m.g, Ciclev10012439m.g, Ciclev10030336m.g, Ciclev10012687m.g, Ciclev10019459m.g, Ciclev10000928m.g, Ciclev10000243m.g, Ciclev10032218m.g, Ciclev10023609m.g, Ciclev10032020m.g, Ciclev10018190m.g, Ciclev10011186m.g, Ciclev10022364m.g, Ciclev10021785m.g, Ciclev10005697m.g, Ciclev10016475m.g, Ciclev10029994m.g,
Ciclev10012553m.g, Ciclev10013877m.g, Ciclev10023272m.g, Ciclev10013062m.g, Ciclev10032948m.g, Ciclev10032532m.g, Ciclev10003919m.g, Ciclev10023880m.g, Ciclev10011449m.g, Ciclev10005315m.g, Ciclev10032582m.g, Ciclev10015816m.g, Ciclev10016008m.g, Ciclev10027681m.g, Ciclev10032658m.g, Ciclev10016164m.g, Ciclev10032327m.g, Ciclev10021722m.g, Ciclev10016788m.g, Ciclev10003387m.g, Ciclev10013573m.g, Ciclev10000089m.g, Ciclev10030056m.g, Ciclev10004791m.g, Ciclev10021219m.g,
Ciclev10010207m.g, Ciclev10023283m.g, Ciclev10010495m.g, Ciclev10029501m.g, Ciclev10006809m.g, Ciclev10025746m.g
